Organism: Weissella koreensis KACC 15510, genome GCF_000219805.1 (Bacilli); 11 of 21 orthologous groups of one pathway present.

- TufA, Translation elongation factor EF-Tu, a GTPase (COG0050): WKK_RS05850 (WP_006845167.1, 395 aa)
- Pth, Peptidyl-tRNA hydrolase (COG0193; EC 3.1.1.29): WKK_RS04090 (WP_013989558.1, 188 aa)
- PrfA, Protein chain release factor RF1 (COG0216): WKK_RS02915 (WP_006846018.1, 359 aa)
- Efp, Translation elongation factor P (EF-P)/translation initiation factor 5A (eIF-5A) (COG0231): WKK_RS05170 (WP_006845054.1, 187 aa)
- Tsf, Translation elongation factor EF-Ts (COG0264): WKK_RS06115 (WP_006845220.1, 290 aa)
- InfC, Translation initiation factor IF-3 (COG0290): WKK_RS05185 (WP_013989684.1, 165 aa)
- InfA, Translation initiation factor IF-1 (COG0361): WKK_RS02600 (WP_013989369.1, 71 aa)
- FusA, Translation elongation factor EF-G, a GTPase (COG0480): WKK_RS05215 (WP_006845062.1, 707 aa)
- InfB, Translation initiation factor IF-2, a GTPase (COG0532): WKK_RS05810 (WP_006845159.1, 750 aa)
- PrfB, Protein chain release factor PrfB (COG1186): WKK_RS02350 (WP_006845902.1, 371 aa)
- PrfC, Peptide chain release factor RF-3 (COG4108): WKK_RS01630 (WP_006845778.1, 523 aa)
Not found in this genome: SUI1 (COG0023), SUI2 (COG1093), GCD2 (COG1184), eRF1 (COG1503), GCD7 (COG1601), TIF6 (COG1976), EFB1 (COG2092), SelB (COG3276), TEF1 (COG5256), GCD11 (COG5257)

Pathway or system: Translation factors.
